Organism: Acer truncatum
Source: MapMan bin assignment (PLAZA 5.0)

Genes assigned to this bin (4):
Atru.chr13.128, Atru.chr4.1337_Atru.chr4.1338, Atru.chr5.3547, Atru.chr9.1944

MapMan bin: RNA biosynthesis > transcriptional regulation > NIN-like  transcription factor superfamily > transcription factor (NLP)
Identifier: 15.5.6.2
Parent bin: RNA biosynthesis > transcriptional regulation > NIN-like  transcription factor superfamily
